MapMan bin: Cell cycle organisation > cell cycle control > cyclin-dependent regulation > cyclin activities > cyclin (CYCC)
Species: Hordeum vulgare
Database: MapMan bin assignment (PLAZA 5.0)
Identifier: 13.1.1.1.3
Parent bin: Cell cycle organisation > cell cycle control > cyclin-dependent regulation > cyclin activities

Genes assigned to this bin (2):
- Horvu_MOREX_5H01G443400
- Horvu_MOREX_6H01G528100
